MapMan bin: Lipid metabolism > lipid degradation > sphingolipid degradation > ceramidase activities > neutral ceramidase (NCER)
Species: Ananas comosus
Database: MapMan bin assignment (PLAZA 5.0)
Identifier: 5.7.5.2.1
Parent bin: Lipid metabolism > lipid degradation > sphingolipid degradation > ceramidase activities

Genes assigned to this bin (1):
- LOC109722495 (neutral ceramidase-like)
